Pathway: Serotonergic synapse - Ovis canadensis (bighorn sheep)
KEGG pathway ocan04726
Organism: Ovis canadensis (bighorn sheep) (Eukaryotes > Animals > Mammals > Artiodactyla)
Genes are placed on KEGG's reference pathway by orthology. The organism may not use every step.
Only part of this genome's gene assignments is listed here.
Class: Organismal Systems > Nervous system

Serotonin (5-Hydroxytryptamine, 5-HT) is a monoamine neurotransmitter that plays important roles in physiological functions such as learning and memory, emotion, sleep, pain, motor function and endocrine secretion, as well as in pathological states including abnormal mood and cognition. Once released from presynaptic axonal terminals, 5-HT binds to receptors, which have been divided into 7 subfamilies on the basis of conserved structures and signaling mechanisms. These families include the ionotropic 5-HT3 receptors and G-protein-coupled 5-HT receptors, the 5-HT1 (Gi /Go -coupled), 5-HT2(Gq-coupled), 5-HT4/6/7 (Gs-coupled) and 5-HT5 receptors. Presynaptically localized 5-HT1B receptors are thought to be the autoreceptors that suppress excess 5-HT release. 5-HT's actions are terminated by transporter- mediated reuptake into neurons, leading to catabolism by monoamine oxidase.

## Interactions and regulation (reference wiring, genes placed by orthology)
  Key: -> activation, -| inhibition, => induced expression, =| repressed expression, --- binding, -+- dissociation, ..> indirect effect, -/- lost interaction, ... state change.
  Serotonin -> HTR2B/HTR2A/HTR2C
  HTR2B/HTR2A/HTR2C -> GNAQ
  GNAQ -> PLCB1 group (PLCB1, PLCB4, PLCB3, PLCB2)
  PLCB1 group -> D-myo-Inositol 1,4,5-trisphosphate
  D-myo-Inositol 1,4,5-trisphosphate -> ITPR1/ITPR2
  Serotonin -> HTR3A; HTR6; HTR1A group (HTR1A, HTR1F, HTR1D, HTR1E, HTR1B); HTR5A/138432829 [HTR5]
  HTR2B/HTR2A/HTR2C -> CACNA1C/CACNA1D/CACNA1S
  GNAQ -> PLA2G4A group (PLA2G4A, PLA2G4E, PLA2G4F, PLA2G4D, PLA2G4B)
  HTR5A/138432829 [HTR5] -> GNAI2 group (GNAI2, GNAI3, GNAI1, GNB1, GNB2, GNB5, GNG5, GNG7, GNG10, GNG11, GNG14, GNG12, 138415196 [GNG5], 138432811 [GNG10])
  GNAI2 group -> PLCB1 group; KCNJ3/KCNJ9/KCNJ5
  GNAI2 group -| CACNA1B; ADCY5
  HTR1A group -> GNAI2 group
  HTR6 -> GNAS/138417600 [GNAS]
  GNAS/138417600 [GNAS] -> ADCY5
  Diacylglycerol -> PRKCA/PRKCB/PRKCG
  Calcium cation -> PRKCA/PRKCB/PRKCG
  PTGS1/PTGS2 -| ADCY5 (indirect effect)
  PRKCA/PRKCB/PRKCG -| CASP3
  Calcium cation -> KRAS/NRAS; DUSP1 (indirect effect)
  DUSP1 -| MAPK1/MAPK3 (dephosphorylation)
  MAPK1/MAPK3 -> PRKCA/PRKCB/PRKCG
  KRAS/NRAS -> ARAF/BRAF/RAF1
  ARAF/BRAF/RAF1 -> MAP2K1
  MAP2K1 -> MAPK1/MAPK3 (phosphorylation)
  RAPGEF3 -> 3',5'-Cyclic AMP
  3',5'-Cyclic AMP -> PRKACA/PRKACB

## Genes
  MAOB (138930211): monoamine oxidase [K00274; EC 1.4.3.4]
  ALOX15 (138447424): arachidonate 15-lipoxygenase [K00460; EC 1.13.11.33]
  ALOX5 (138430252): arachidonate 5-lipoxygenase [K00461; EC 1.13.11.34]
  TPH1 (138420799): tryptophan 5-monooxygenase [K00502; EC 1.14.16.4]
  TPH2 (138437189): tryptophan 5-monooxygenase [K00502; EC 1.14.16.4]
  PTGS1 (138435445): prostaglandin-endoperoxide synthase 1 [K00509; EC 1.14.99.1]
  DDC (138439086): aromatic-L-amino-acid/L-tryptophan decarboxylase [K01593; EC 4.1.1.28, 4.1.1.105]
  CASP3 (138431063): caspase 3 [K02187; EC 3.4.22.56]
  PRKCA (138414601): classical protein kinase C alpha type [K02677; EC 2.7.11.13]
  HTR1A (138421744): 5-hydroxytryptamine receptor 1 [K04153]
  HTR1F (138430413): 5-hydroxytryptamine receptor 1 [K04153]
  HTR1D (138434411): 5-hydroxytryptamine receptor 1 [K04153]
  HTR1E (138445100): 5-hydroxytryptamine receptor 1 [K04153]
  HTR1B (138445203): 5-hydroxytryptamine receptor 1 [K04153]
  HTR2B (138434253): 5-hydroxytryptamine receptor 2 [K04157]
  HTR2A (138446479): 5-hydroxytryptamine receptor 2 [K04157]
  HTR2C (138930527): 5-hydroxytryptamine receptor 2 [K04157]
  138432829: 5-hydroxytryptamine receptor 5 [K04161]
  HTR5A (138439789): 5-hydroxytryptamine receptor 5 [K04161]
  HTR6 (138433071): 5-hydroxytryptamine receptor 6 [K04162]
  PRKACA (138440826): protein kinase A [K04345; EC 2.7.11.11]
  PRKACB (138443585): protein kinase A [K04345; EC 2.7.11.11]
  GNG14 (138440881): guanine nucleotide-binding protein G(I)/G(S)/G(O) subunit gamma-12 [K04347]
  GNG12 (138442650): guanine nucleotide-binding protein G(I)/G(S)/G(O) subunit gamma-12 [K04347]
  BRAF (138439564): B-Raf proto-oncogene serine/threonine-protein kinase [K04365; EC 2.7.11.1]
  RAF1 (138424298): RAF proto-oncogene serine/threonine-protein kinase [K04366; EC 2.7.11.1]
  MAP2K1 (138444295): mitogen-activated protein kinase kinase 1 [K04368; EC 2.7.12.2]
  MAPK1 (138422868): mitogen-activated protein kinase 1/3 [K04371; EC 2.7.11.24]
  MAPK3 (138428981): mitogen-activated protein kinase 1/3 [K04371; EC 2.7.11.24]
  GNB1 (138416534): guanine nucleotide-binding protein G(I)/G(S)/G(T) subunit beta-1 [K04536]
  GNB2 (138429017): guanine nucleotide-binding protein G(I)/G(S)/G(T) subunit beta-2 [K04537]
  GNB5 (138443678): guanine nucleotide-binding protein subunit beta-5 [K04539]
  138415196: guanine nucleotide-binding protein G(I)/G(S)/G(O) subunit gamma-5 [K04542]
  GNG5 (138443653): guanine nucleotide-binding protein G(I)/G(S)/G(O) subunit gamma-5 [K04542]
  GNG7 (138441107): guanine nucleotide-binding protein G(I)/G(S)/G(O) subunit gamma-7 [K04543]
  138432811: guanine nucleotide-binding protein G(I)/G(S)/G(O) subunit gamma-10 [K04545]
  GNG10 (138433215): guanine nucleotide-binding protein G(I)/G(S)/G(O) subunit gamma-10 [K04545]
  GNG11 (138438761): guanine nucleotide-binding protein G(I)/G(S)/G(O) subunit gamma-11 [K04546]
  GNAI2 (138424379): guanine nucleotide-binding protein G(i) subunit alpha [K04630]
  GNAI3 (138432154): guanine nucleotide-binding protein G(i) subunit alpha [K04630]
  GNAI1 (138439242): guanine nucleotide-binding protein G(i) subunit alpha [K04630]
  GNAS (138417599): guanine nucleotide-binding protein G(s) subunit alpha [K04632]
  138417600: guanine nucleotide-binding protein G(s) subunit alpha [K04632]
  GNAQ (138433510): guanine nucleotide-binding protein G(q) subunit alpha [K04634]
  HTR3A (138420436): 5-hydroxytryptamine receptor 3A [K04819]
  CACNA1B (138435249): voltage-dependent calcium channel N type alpha-1B [K04849]
  CACNA1C (138437899): voltage-dependent calcium channel L type alpha-1C [K04850]
  CACNA1D (138424507): voltage-dependent calcium channel L type alpha-1D [K04851]
  CACNA1S (138416233): voltage-dependent calcium channel L type alpha-1S [K04857]
  KCND2 (138438895): potassium voltage-gated channel Shal-related subfamily D member 2 [K04892]
  ITPR1 (138424611): inositol 1,4,5-triphosphate receptor type 1 [K04958]
  ITPR2 (138437716): inositol 1,4,5-triphosphate receptor type 2 [K04959]
  KCNJ3 (138432808): potassium inwardly-rectifying channel subfamily J member 3 [K04997]
  KCNJ5 (138426434): potassium inwardly-rectifying channel subfamily J member 5 [K04999]
  KCNJ9 (138416428): potassium inwardly-rectifying channel subfamily J member 9 [K05002]
  SLC6A4 (138447303): solute carrier family 6 (neurotransmitter transporter, serotonin) member 4 [K05037]
  GABRB3 (138423329): gamma-aminobutyric acid receptor subunit beta [K05181]
  GABRB2 (138441488): gamma-aminobutyric acid receptor subunit beta [K05181]
  GABRB1 (138442130): gamma-aminobutyric acid receptor subunit beta [K05181]
  PLCB1 (138416905): phosphatidylinositol phospholipase C, beta [K05858; EC 3.1.4.11]
  PLCB4 (138416907): phosphatidylinositol phospholipase C, beta [K05858; EC 3.1.4.11]
  PLCB3 (138426985): phosphatidylinositol phospholipase C, beta [K05858; EC 3.1.4.11]
  PLCB2 (138443504): phosphatidylinositol phospholipase C, beta [K05858; EC 3.1.4.11]
  KRAS (138437725): GTPase KRas [K07827]
  NRAS (138446533): GTPase NRas [K07828]
  RAPGEF3 (138435820): Rap guanine nucleotide exchange factor 3 [K08014]
  ALOX12B (138414671): arachidonate 12-lipoxygenase (R-type) [K08021; EC 1.13.11.-]
  138447493: arachidonate 15-lipoxygenase (second type) / 8-lipoxygenase (S-type) [K08022; EC 1.13.11.33, 1.13.11.-]
  ADCY5 (138421320): adenylate cyclase 5 [K08045; EC 4.6.1.1]
  SLC18A2 (138427741): MFS transporter, DHA1 family, solute carrier family 18 (vesicular amine transporter), member A1/2 [K08155]
  SLC18A1 (138432620): MFS transporter, DHA1 family, solute carrier family 18 (vesicular amine transporter), member A1/2 [K08155]
  ARAF (138931044): A-Raf proto-oncogene serine/threonine-protein kinase [K08845; EC 2.7.11.1]
  PTGS2 (138415729): prostaglandin-endoperoxide synthase 2 [K11987; EC 1.14.99.1]
  PLA2G4A (138415731): cytosolic phospholipase A2 [K16342; EC 3.1.1.4]
  PLA2G4E (138443523): cytosolic phospholipase A2 [K16342; EC 3.1.1.4]
  PLA2G4F (138443536): cytosolic phospholipase A2 [K16342; EC 3.1.1.4]
  PLA2G4D (138444219): cytosolic phospholipase A2 [K16342; EC 3.1.1.4]
  PLA2G4B (138444390): cytosolic phospholipase A2 [K16342; EC 3.1.1.4]
  PRKCB (138429162): classical protein kinase C beta type [K19662; EC 2.7.11.13]
  PRKCG (138418278): classical protein kinase C gamma type [K19663; EC 2.7.11.13]
  DUSP1 (138421579): dual specificity protein phosphatase 1 [K21278; EC 3.1.3.16, 3.1.3.48]
